Regulon: KN538807.1_FG010 targets
Species: Oryza longistaminata
Database: PlantRegMap
Method: promoter scan with the factor's binding motif, no further support

Genes with the motif in their promoter (520):
KN542833.1_FG001 KN539226.1_FG001 KN538989.1_FG010 KN538756.1_FG046 KN538814.1_FG001 KN541505.1_FG001 KN541529.1_FG002 KN539755.1_FG011 KN540924.1_FG001 KN538782.1_FG002 KN540310.1_FG002 KN540278.1_FG008 KN541846.1_FG002 KN538765.1_FG047 KN539069.1_FG009 KN541116.1_FG001 KN543831.1_FG002 KN539736.1_FG002 KN539868.1_FG003 AMDW01032872.1_FG001 KN539333.1_FG005 KN541162.1_FG001 KN540199.1_FG002 KN538946.1_FG004 KN538787.1_FG002
KN539093.1_FG007 KN538806.1_FG018 KN538937.1_FG011 KN540666.1_FG002 KN540714.1_FG006 KN538986.1_FG021 KN540497.1_FG002 KN541146.1_FG001 KN539434.1_FG005 KN538854.1_FG022 KN539375.1_FG009 KN540883.1_FG002 KN539551.1_FG001 KN539822.1_FG013 KN540649.1_FG009 KN539441.1_FG009 KN538956.1_FG001 KN539216.1_FG007 KN540651.1_FG001 KN538843.1_FG009 KN538701.1_FG058 KN538920.1_FG001 KN538707.1_FG003 KN538699.1_FG051 KN539613.1_FG001
AMDW01103282.1_FG001 KN539687.1_FG003 KN542774.1_FG001 KN539651.1_FG002 KN542512.1_FG001 KN539653.1_FG001 KN541177.1_FG003 KN538702.1_FG072 KN543518.1_FG003 KN538699.1_FG043 KN539798.1_FG003 KN538778.1_FG004 KN539238.1_FG006 KN539702.1_FG003 KN540736.1_FG003 AMDW01071456.1_FG001 KN538729.1_FG006 KN542306.1_FG001 KN538741.1_FG017 KN538946.1_FG003 KN539060.1_FG004 KN539254.1_FG008 KN539455.1_FG004 KN538714.1_FG040 KN540215.1_FG005
KN538782.1_FG001 KN540651.1_FG004 KN540516.1_FG005 KN539394.1_FG008 KN539038.1_FG007 KN538702.1_FG061 KN538884.1_FG004 KN538736.1_FG004 AMDW01021972.1_FG001 KN538688.1_FG181 KN539718.1_FG004 KN538873.1_FG019 KN540411.1_FG004 AMDW01038597.1_FG001 KN539991.1_FG007 KN538799.1_FG003 KN539407.1_FG005 KN538760.1_FG045 KN538715.1_FG022 KN538954.1_FG015 KN538760.1_FG042 KN538966.1_FG017 KN541372.1_FG003 KN539003.1_FG008 KN540669.1_FG001
KN541533.1_FG001 KN541497.1_FG002 AMDW01037526.1_FG001 KN538919.1_FG023 KN540827.1_FG005 KN538686.1_FG171 KN538830.1_FG014 KN538801.1_FG019 KN545250.1_FG001 KN540452.1_FG002 KN540439.1_FG003 KN539755.1_FG005 KN538919.1_FG017 KN538726.1_FG013 KN539447.1_FG002 KN540079.1_FG004 KN541749.1_FG003 KN541312.1_FG004 AMDW01038035.1_FG001 KN539981.1_FG003 KN541021.1_FG003 KN544544.1_FG001 AMDW01030532.1_FG001 KN538706.1_FG002 KN538983.1_FG016
KN539410.1_FG003 KN538725.1_FG011 KN542475.1_FG002 KN542775.1_FG001 KN539639.1_FG007 KN541921.1_FG002 KN540265.1_FG005 KN539465.1_FG015 KN538686.1_FG055 KN539629.1_FG001 KN539611.1_FG003 KN539838.1_FG005 KN539989.1_FG006 KN538691.1_FG010 KN539251.1_FG013 AMDW01040864.1_FG001 KN539465.1_FG018 KN539123.1_FG020 KN539178.1_FG006 KN544196.1_FG001 AMDW01029151.1_FG001 KN538896.1_FG020 KN538875.1_FG036 KN541154.1_FG004 KN539117.1_FG013
KN539407.1_FG004 KN539252.1_FG005 KN538686.1_FG081 KN538712.1_FG054 KN538707.1_FG049 KN539777.1_FG003 KN538901.1_FG014 KN538947.1_FG001 KN539650.1_FG005 KN541166.1_FG002 KN538974.1_FG031 KN539363.1_FG007 KN539123.1_FG014 KN538912.1_FG001 KN540177.1_FG002 AMDW01029573.1_FG001 KN538726.1_FG050 KN541952.1_FG003 KN538838.1_FG022 KN539125.1_FG018 KN540281.1_FG001 KN539539.1_FG005 KN538682.1_FG202 KN540202.1_FG005 KN539742.1_FG006
KN539529.1_FG007 KN540776.1_FG004 KN538985.1_FG019 KN538823.1_FG009 KN540496.1_FG005 KN538755.1_FG009 KN538827.1_FG004 AMDW01051373.1_FG001 KN539259.1_FG003 KN541172.1_FG001 KN539582.1_FG010 KN538778.1_FG031 KN539526.1_FG003 KN538861.1_FG005 KN538731.1_FG062 KN539070.1_FG012 KN540574.1_FG002 KN542116.1_FG001 KN540826.1_FG002 KN539372.1_FG002 KN542326.1_FG001 KN540758.1_FG001 KN539921.1_FG007 AMDW01029594.1_FG001 KN538694.1_FG067
KN541294.1_FG002 KN543885.1_FG001 KN539646.1_FG008 KN538686.1_FG009 KN538843.1_FG027 KN541232.1_FG004 KN539810.1_FG012 AMDW01039545.1_FG001 AMDW01054475.1_FG001 KN543543.1_FG001 KN538785.1_FG051 KN539509.1_FG002 KN544699.1_FG001 KN541086.1_FG004 KN542522.1_FG001 KN540861.1_FG001 KN540688.1_FG001 KN539169.1_FG012 KN539872.1_FG004 KN540256.1_FG005 KN540520.1_FG001 KN538951.1_FG007 AMDW01030765.1_FG001 KN544156.1_FG001 KN541895.1_FG002
KN538869.1_FG029 AMDW01069370.1_FG001 KN539859.1_FG001 KN539736.1_FG004 KN539491.1_FG009 AMDW01124880.1_FG001 KN543081.1_FG001 KN540541.1_FG006 KN539407.1_FG008 KN538683.1_FG007 KN538780.1_FG001 KN538925.1_FG005 KN539819.1_FG008 KN539478.1_FG007 KN538898.1_FG014 KN540293.1_FG003 KN542857.1_FG002 KN539550.1_FG004 KN541501.1_FG002 KN539712.1_FG004 KN540630.1_FG003 AMDW01036780.1_FG001 KN540612.1_FG001 KN539152.1_FG002 KN540169.1_FG002
KN539720.1_FG001 KN541014.1_FG002 KN539119.1_FG007 KN538816.1_FG010 KN538743.1_FG044 KN541169.1_FG003 KN539687.1_FG007 KN538736.1_FG056 KN542418.1_FG001 KN539215.1_FG002 KN540684.1_FG002 KN542092.1_FG002 KN540593.1_FG004 KN538686.1_FG012 AMDW01039903.1_FG001 KN542170.1_FG001 KN538745.1_FG012 KN538853.1_FG043 KN541962.1_FG003 KN541558.1_FG003 KN541057.1_FG005 AMDW01046523.1_FG001 KN542834.1_FG001 AMDW01076305.1_FG001 KN540091.1_FG001
KN538683.1_FG011 KN538869.1_FG038 KN538864.1_FG011 KN539252.1_FG010 KN538683.1_FG028 KN540550.1_FG001 KN538696.1_FG096 KN539414.1_FG011 KN538813.1_FG003 KN539365.1_FG005 KN539465.1_FG001 KN542261.1_FG002 KN539123.1_FG023 KN540646.1_FG001 KN538740.1_FG045 AMDW01019687.1_FG001 KN540224.1_FG003 KN538845.1_FG011 KN538705.1_FG004 KN538709.1_FG013 KN541729.1_FG002 KN544479.1_FG001 KN539189.1_FG004 KN539745.1_FG006 KN538782.1_FG030
KN539310.1_FG014 KN539136.1_FG017 KN540356.1_FG001 KN540009.1_FG006 KN539180.1_FG018 KN538844.1_FG001 KN541666.1_FG002 KN539371.1_FG002 KN539510.1_FG009 KN538890.1_FG012 KN539498.1_FG002 KN539267.1_FG008 KN539426.1_FG001 KN543390.1_FG001 KN539386.1_FG002 AMDW01078306.1_FG001 KN540420.1_FG002 KN539848.1_FG003 KN539104.1_FG012 KN539331.1_FG004 AMDW01079598.1_FG001 KN543518.1_FG001 KN538742.1_FG013 KN538896.1_FG001 KN539723.1_FG008
KN538849.1_FG012 KN541956.1_FG002 KN540179.1_FG006 KN545583.1_FG001 KN539263.1_FG007 KN541315.1_FG001 KN539718.1_FG002 KN540018.1_FG005 KN538697.1_FG004 KN539340.1_FG001 KN538726.1_FG002 KN539798.1_FG001 KN538726.1_FG083 KN540915.1_FG001 KN540987.1_FG004 KN542176.1_FG001 KN541072.1_FG001 KN539933.1_FG002 KN538735.1_FG045 KN539278.1_FG009 KN542671.1_FG001 KN540180.1_FG003 KN540766.1_FG004 KN543661.1_FG001 KN539713.1_FG006
KN540918.1_FG003 AMDW01031307.1_FG001 KN539253.1_FG012 KN541962.1_FG004 KN539073.1_FG010 KN540175.1_FG001 KN539599.1_FG003 KN539885.1_FG005 KN539259.1_FG008 KN545453.1_FG001 KN539070.1_FG014 KN538972.1_FG006 KN538764.1_FG041 KN540007.1_FG003 KN538693.1_FG004 KN540520.1_FG004 KN541075.1_FG001 KN539925.1_FG007 KN539737.1_FG005 KN540596.1_FG003 KN538711.1_FG045 KN539383.1_FG008 KN540193.1_FG004 KN541504.1_FG001 KN542513.1_FG001
KN539082.1_FG001 KN538715.1_FG061 KN539026.1_FG011 KN540234.1_FG006 KN539767.1_FG001 KN542353.1_FG001 KN538773.1_FG038 KN538713.1_FG087 KN542341.1_FG004 KN540996.1_FG002 AMDW01040770.1_FG001 KN543449.1_FG001 KN538733.1_FG021 KN539097.1_FG001 KN539478.1_FG002 KN539552.1_FG006 KN539044.1_FG009 KN540413.1_FG001 KN542513.1_FG002 KN538854.1_FG020 KN538690.1_FG138 KN541697.1_FG002 KN538902.1_FG012 KN541050.1_FG001 AMDW01030768.1_FG001
KN539048.1_FG003 AMDW01032649.1_FG001 KN540493.1_FG004 KN540407.1_FG001 KN540278.1_FG005 KN538886.1_FG020 KN541007.1_FG002 KN542428.1_FG001 KN540748.1_FG002 AMDW01038684.1_FG001 KN539810.1_FG001 KN543961.1_FG001 KN542311.1_FG002 KN539371.1_FG017 AMDW01010707.1_FG001 KN539251.1_FG002 AMDW01031515.1_FG001 AMDW01030373.1_FG001 KN539407.1_FG001 KN539234.1_FG002 KN538838.1_FG057 KN538782.1_FG023 KN544092.1_FG001 KN539827.1_FG007 KN538726.1_FG087
KN540167.1_FG003 KN541362.1_FG006 KN539023.1_FG009 KN540196.1_FG004 KN540081.1_FG003 KN538893.1_FG006 KN538745.1_FG076 KN542717.1_FG001 AMDW01039114.1_FG001 KN540100.1_FG003 KN540703.1_FG006 KN540344.1_FG001 KN538916.1_FG010 KN540215.1_FG002 AMDW01038839.1_FG001 KN540701.1_FG002 KN541413.1_FG001 KN538806.1_FG013 KN541304.1_FG002 KN541345.1_FG003 KN538882.1_FG020 KN540267.1_FG002 KN538761.1_FG011 KN541029.1_FG004 KN539380.1_FG007
KN541062.1_FG001 AMDW01034459.1_FG001 KN540156.1_FG001 KN538683.1_FG012 KN538795.1_FG047 KN541116.1_FG002 KN538757.1_FG005 KN538792.1_FG001 KN539151.1_FG015 KN539119.1_FG004 KN539074.1_FG009 AMDW01037391.1_FG001 KN538687.1_FG055 KN540772.1_FG001 KN542082.1_FG001 AMDW01038265.1_FG001 KN539265.1_FG008 KN538848.1_FG007 KN538945.1_FG004 KN544214.1_FG001 KN539904.1_FG004 KN540918.1_FG005 KN539178.1_FG012 KN539546.1_FG009 KN540628.1_FG001
KN539602.1_FG002 KN541013.1_FG005 KN538950.1_FG006 KN539427.1_FG005 KN539863.1_FG010 KN539522.1_FG001 KN538715.1_FG011 KN543381.1_FG001 KN540352.1_FG003 KN539619.1_FG008 KN539800.1_FG008 KN539153.1_FG003 KN539519.1_FG005 KN538844.1_FG005 KN539119.1_FG014 KN538717.1_FG006 KN541820.1_FG001 KN539755.1_FG001 KN538778.1_FG009 KN538712.1_FG011 KN538830.1_FG017 KN538877.1_FG009 KN542463.1_FG002 KN538780.1_FG003 KN539296.1_FG004
KN539115.1_FG003 KN542116.1_FG003 KN541628.1_FG002 KN540243.1_FG003 AMDW01082444.1_FG001 KN538948.1_FG002 KN539666.1_FG004 KN540286.1_FG008 KN538750.1_FG007 KN541841.1_FG002 KN541232.1_FG002 KN540367.1_FG002 KN539448.1_FG007 KN541702.1_FG004 KN541091.1_FG004 KN543680.1_FG001 KN542830.1_FG002 KN540245.1_FG003 KN539024.1_FG006 AMDW01015468.1_FG001
